Organism: Mus musculus
Source: Rat Genome Database disease ontology annotations
Evidence codes: ISO sequence orthology

Genes annotated directly (1):
- Hspb1 (heat shock protein family B (small) member 1): ISO from CTD; ISO from OMIM; ISO from ClinVar PMID:15122254

Disease: autosomal dominant distal hereditary motor neuronopathy 3
An autosomal dominant distal hereditary motor neuronopathy that has material basis in heterozygous mutation in the gene encoding heat-shock 27-kD protein-1 (HSPB1) on chromosome 7q11.23.
Identifier: DOID:0111207
Synonyms: DHMN2B; distal hereditary motor neuronopathy, Harding type IIB; distal hereditary motor neuronopathy type 2B; distal hereditary motor neuropathy, Harding type IIB; distal hereditary motor neuropathy type 2B; distal hereditary motor neuropathy, type IIB
Parent terms: is a autosomal dominant distal hereditary motor neuronopathy
